EMBL GEMs Peanut witches broom phytoplasma NTU2011, a genome-scale metabolic model of Peanut witches broom phytoplasma NTU2011: subsystems with one or two reactions
The model file names no subsystems; reactions are grouped by the subsystem or pathway that their identifiers have in BiGG, VMH, KEGG or MetaCyc, so a group may be only a fragment of its pathway.

2PG transport
1. D Glycerate 2 phosphate transport inout via proton symport
   H+ [extracellular space] + D-Glycerate 2-phosphate [extracellular space] <=> D-Glycerate 2-phosphate [cytosol] + H+ [cytosol]

PHAs Metabolism
1. 3 Hydroxyacyl ACPCoA Transacylase
   (R)-3-Hydroxydodecanoyl-[acyl-carrier protein] + CoA <=> Acyl carrier protein + (R)-3-Hydroxydodecanoyl-CoA  (cytosol)
2. R  Hydroxyacyl CoANADP oxidoreductase
   3-Oxododecanoyl-CoA + H+ + NADPH <=> NADP+ + (R)-3-Hydroxydodecanoyl-CoA  (cytosol)

Nucleotides and nucleic acids
1. 3  nucleotidase  3  UMP, EC 3.1.3.6
   H2O + 3'-UMP => Phosphate + Uridine  (cytosol)
2. NAD kinase  dTTP, EC 2.7.1.23
   DTTP + NAD+ => DTDP + H+ + NADP+  (cytosol)

Pyruvate metabolism
1. Acetate kinase, EC 2.7.2.15
   Acetate + ATP <=> Acetyl phosphate + ADP  (cytosol)
   Genes: WP_004994853.1
2. Pyruvate formate lyase, EC 2.3.1.54
   CoA + Pyruvate => Acetyl-CoA + Formate  (cytosol)

Nucleotides
1. Adenylate kinase (d form)
   DAMP + DATP <=> 2 DADP  (cytosol)
   Genes: WP_004995461.1

Purine synthesis
1. Adenosine kinase
   Adenosine + DGTP => AMP + DGDP + H+  (cytosol)

Cysteine Metabolism
1. Alanyl aminopeptidase (cys-gly), EC 3.4.13.18
   Cys-Gly + H2O => L-Cysteine + Glycine  (cytosol)
2. Sulfate adenyltransferase, EC 2.7.7.4
   ATP + GTP + H2O + Sulfate => Adenosine 5'-phosphosulfate + GDP + Phosphate + Diphosphate  (cytosol)
   Genes: WP_004994943.1

Sulfur metabolism
1. Adenosine 5'-phosphosulfate reductase;, EC 1.8.4.10
   Adenosine 5'-phosphosulfate + Reduced thioredoxin => AMP + 2 H+ + Sulfite + Oxidized thioredoxin  (cytosol)

Alanine and Aspartate Metabolism
1. Aspartate semialdehyde dehydrogenase  irreversible, EC 1.2.1.11
   4-Phospho-L-aspartate + H+ + NADPH => L-Aspartate 4-semialdehyde + NADP+ + Phosphate  (cytosol)
2. Aspartate transaminase, EC 2.6.1.1
   2-Oxoglutarate + L-Aspartate <=> L-Glutamate + Oxaloacetate  (cytosol)

Aromatic Compound degradation
1. Benzoate CoA ligase, EC 6.2.1.25
   ATP + CoA + 4 H+ + Benzoate => AMP + Diphosphate + Benzoyl-CoA  (cytosol)
2. Benzoylsuccinyl-CoA thiolase
   CoA + 4 H+ + O-Succinylbenzoyl-CoA <=> Succinyl-CoA + Benzoyl-CoA  (cytosol)

Oxidative Phosphorylation
1. Calcium transport via ABC system, EC 3.6.3.8
   ATP [cytosol] + H2O [cytosol] + Calcium [extracellular space] => ADP [cytosol] + Calcium [cytosol] + H+ [cytosol] + Phosphate [cytosol]
2. Thioredoxin reductase (NADPH), EC 1.8.1.9
   H+ + NADPH + Oxidized thioredoxin => NADP+ + Reduced thioredoxin  (cytosol)
   Genes: WP_004994742.1

Glycerolipid Synthesis
1. CDAPPA HP, EC 3.6.1.26
   H2O + CDP-Diacylglycerol Hp specific => CMP + 2 H+ + Phosphatidic acid Hp specific  (cytosol)
2. DASYN HP, EC 2.7.7.41
   CTP + H+ + Phosphatidic acid Hp specific <=> Diphosphate + CDP-Diacylglycerol Hp specific  (cytosol)
   Genes: WP_004995263.1

Purine and Pyrimidine Biosynthesis
1. CTP synthase (glutamine), EC 6.3.4.2
   ATP + L-Glutamine + H2O + UTP => ADP + CTP + L-Glutamate + 2 H+ + Phosphate  (cytosol)
   Genes: WP_004995118.1
2. Guanylate kinase  GMPdATP, EC 2.7.4.8
   DATP + GMP <=> DADP + GDP  (cytosol)
   Genes: WP_036691026.1

Pyrimidine metabolism
1. DCMP deaminase, EC 3.5.4.12
   DCMP + H+ + H2O <=> DUMP + Ammonium  (cytosol)

Folate Metabolism
1. Dihydrofolate reductase
   7,8-Dihydrofolate + NADP+ <=> NADPH + Folate  (cytosol)
   Genes: WP_004994850.1
2. Formate-tetrahydrofolate ligase, EC 6.3.4.3
   ATP + Formate + 5,6,7,8-Tetrahydrofolate => 10-Formyltetrahydrofolate + ADP + Phosphate  (cytosol)

Tetrahydrobiopterin
1. 6,7-dihydropteridine reductase, EC 1.5.1.34
   H+ + NADH + 6,7-Dihydrobiopterin => NAD+ + Tetrahydrobiopterin  (cytosol)
   Genes: WP_004995134.1

Energy Metabolism
1. Menaquinone:FAD oxidoreductase
   FADH2 + Menaquinone 8 => FAD + Menaquinol 8  (cytosol)
2. NAD:FAD oxidoreductase
   FADH2 + 2 NAD+ + Ferredoxin (reduced form 4:2) <=> FAD + 2 NADH + Ferredoxin (oxidized form 4:2)  (cytosol)

Transport, Outer Membrane
1. Ferrioxamine B fe transport via diffusion extracellular to periplasm
   Ferrioxamine-B-fe [extracellular space] <=> Ferrioxamine-B-fe [periplasm]

Nitrogen metabolism
1. GLYCL 2, EC 2.1.2.10
   CO2 + 5,10-Methylenetetrahydrofolate + NADH + Ammonium => Glycine + NAD+ + 5,6,7,8-Tetrahydrofolate  (cytosol)

Glutathione metabolism
1. Glutathione hydralase (periplasmic), EC 3.4.19, 3.4.19.13
   Reduced glutathione + H2O => Cys-Gly + L-Glutamate  (cytosol)

Butanoate metabolism
1. HCO3 equilibration reaction, EC 4.2.1.1
   CO2 + H2O <=> H+ + Bicarbonate  (cytosol)
   Genes: none (spontaneous)

Terpenoid backbone biosynthesis
1. 2C-methyl-D-erythritol 2,4 cyclodiphosphate dehydratase
   2-C-methyl-D-erythritol 2,4-cyclodiphosphate + NADPH => 1-hydroxy-2-methyl-2-(E)-butenyl 4-diphosphate + H2O + NADP+  (cytosol)

Vitamins and Cofactor Biosynthesis
1. 5,10-methylenetetrahydrofolate reductase (FADH2), EC 1.7.99.5
   FADH2 + H+ + 5,10-Methylenetetrahydrofolate => 5-Methyltetrahydrofolate + FAD  (cytosol)

NAD Metabolism
1. Nicotinate-mononucleotide adenylyltransferase, EC 6.3.5.1
   ATP + Deamino-NAD+ + L-Glutamine + H2O => AMP + L-Glutamate + H+ + NAD+ + Diphosphate  (cytosol)
   Genes: WP_004995352.1
2. Purine nucleoside phosphorylase, EC 2.4.2.1
   Phosphate + N Ribosylnicotinamide C11H15N2O5 <=> H+ + Nicotinamide + Alpha-D-Ribose 1-phosphate  (cytosol)

Purine metabolism
1. Nucleoside diphosphate kinase  ATPIDP, EC 2.7.4.6
   ATP + IDP => ADP + ITP  (cytosol)

Biomass and maintenance functions
1. Nucleoside-triphosphatase (ATP), EC 3.6.4.9
   ATP + H2O => ADP + H+ + Phosphate  (cytosol)
   Genes: WP_004994840.1 or WP_004994899.1 or WP_004995397.1
2. ATP maintenance requirement, EC 3.6.1.15, 3.6.1.3, 3.6.1.5
   ATP + H2O => ADP + H+ + Phosphate  (cytosol)
   Genes: none (spontaneous)

Homogentisate Pathway
1. L-Phenylalanine,tetrahydrobiopterin:oxygen oxidoreductase (4-hydroxylating) Phenylalanine, tyrosine and tryptophan biosynthesis EC:1.14.16.1
   O2 + L-Phenylalanine + Tetrahydrobiopterin => H2O + L-Tyrosine + 6,7-Dihydrobiopterin  (cytosol)

Histidine metabolism
1. Phosphoribosylpyrophosphate synthetase, EC 2.7.6.1
   ATP + Alpha-D-Ribose 5-phosphate <=> AMP + H+ + 5-Phospho-alpha-D-ribose 1-diphosphate  (cytosol)

Amino Acid Metabolism
1. Phosphoserine:homoserine phosphotransferase
   L-Homoserine + O-Phospho-L-serine => O-Phospho-L-homoserine + L-Serine  (cytosol)

Phosphate and sulfur
1. Sulfite reductase  NADPH2, EC 1.8.1.2
   4 H+ + 3 NADPH + Sulfite => 3 H2O + Hydrogen sulfide + 3 NADP+  (cytosol)

Tryptophan metabolism
1. Tryptophan transaminase, EC 2.6.1.27
   2-Oxoglutarate + L-Tryptophan <=> L-Glutamate + Indolepyruvate  (cytosol)
   Genes: WP_004994891.1